# Chromatin organisation > DNA methylation > ROS1-mediated DNA demethylation > methylcytosine-specific DNA glycosylase (ROS1)

Organism: Arabidopsis thaliana
Source: MapMan bin assignment (PLAZA 5.0)

Genes assigned to this bin (4):
DML2, DME, DML3, DML1

Identifier: 12.5.3.1
Parent bin: Chromatin organisation > DNA methylation > ROS1-mediated DNA demethylation
